One subsystem of Gut microbiome atlas model msp_0370, a genome-scale metabolic model of Anaeromassilibacillus sp. Marseille-P3371 / Clostridia bacterium UC5.1-1E11 (metagenomic species pangenome msp_0370): 6 reactions.
The model file names no subsystems; reactions are grouped by the subsystem or pathway that their identifiers have in BiGG, VMH, KEGG or MetaCyc, so a group may be only a fragment of its pathway.

1. 3,4-Dihydroxy-trans-cinnamate:CoA ligase (AMP-forming), EC 6.2.1.12
   ATP + CoA + H+ + Caffeate => PPi + AMP + Caffeoyl-CoA  (cytosol)

2. Ferulate:CoA ligase (AMP-forming), EC 6.2.1.12
   ATP + CoA + H+ + Ferulate => PPi + AMP + Feruloyl-CoA  (cytosol)

3. Sinapate:CoA ligase (AMP-forming), EC 6.2.1.12
   ATP + CoA + H+ + Sinapate => PPi + AMP + Sinapoyl-CoA  (cytosol)

4. trans-Cinnamate:CoA ligase (AMP-forming), EC 6.2.1.12
   ATP + CoA + H+ + (E)-Cinnamate => PPi + AMP + Cinnamoyl-CoA  (cytosol)

5. beta-D-Glucosyl-2-coumarinate glucohydrolase, EC 3.2.1.21
   H2O + beta-D-Glucosyl-2-coumarinate => D-Glucose + 2-Coumarinate  (cytosol)

6. 4-coumarate:CoA ligase (AMP-forming), EC 6.2.1.12
   ATP + CoA + H+ + 5-Hydroxyferulate => PPi + AMP + 5-Hydroxyferuloyl-CoA  (cytosol)

Subsystem: Phenylpropanoid biosynthesis